Methionine and cysteine metabolism in Vitis vinifera

Organism: Vitis vinifera. PlantSEED functional roles with their genes and reactions; genes were assigned by protein similarity to curated Arabidopsis enzymes.

1-aminocyclopropane-1-carboxylate synthase (EC 4.4.1.14)
  genes: GSVIVT01019414001, GSVIVT01004794001, GSVIVT01015239001, GSVIVT01026962001, GSVIVT01004571001, GSVIVT01009284001, GSVIVT01002708001
  S-Adenosyl-L-methionine <=> H+ + 5-Methylthioadenosine + 1-Aminocyclopropane-1-carboxylate
5'-methylthioadenosine nucleosidase (EC 3.2.2.16)
  genes: GSVIVT01024109001
  H2O + 5-Methylthioadenosine <=> Adenine + 5-Methylthio-D-ribose
5-methylthioribose kinase (EC 2.7.1.100)
  genes: GSVIVT01037915001, GSVIVT01037913001
  ATP + 5-Methylthio-D-ribose <=> ADP + H+ + methylthioribose-1-phosphate
Methylthioribose-1-phosphate isomerase (EC 5.3.1.23)
  genes: GSVIVT01015055001
  methylthioribose-1-phosphate <=> methylthioribulose-1-phosphate
Methylthioribulose-1-phosphate dehydratase (EC 4.2.1.109)
  genes: GSVIVT01014315001, GSVIVT01020566001
  methylthioribulose-1-phosphate => H2O + 2,3-diketo5-methylthio-1-phosphopentane
2,3-diketo-5-methylthiopentyl-1-phosphate enolase-phosphatase (EC 3.1.3.77)
  genes: GSVIVT01014315001, GSVIVT01020566001
  2,3-diketo5-methylthio-1-phosphopentane <=> 2-Hydroxy-3-keto-5-methylthiopentenyl-1-phosphate
  H2O + 2-Hydroxy-3-keto-5-methylthiopentenyl-1-phosphate => Phosphate + 1,2-dihydroxy-3-keto-5-methylthiopentene
1,2-dihydroxy-3-keto-5-methylthiopentene dioxygenase (EC 1.13.11.54)
  genes: GSVIVT01018040001, GSVIVT01018039001
  O2 + 1,2-dihydroxy-3-keto-5-methylthiopentene => Formate + 2 H+ + 4-methylthio 2-oxobutyrate
Adenosylhomocysteinase (EC 3.3.1.1)
  genes: GSVIVT01021041001, GSVIVT01007578001
  H2O + S-Adenosyl-homocysteine <=> Homocysteine + Adenosine
Homocysteine S-methyltransferase (EC 2.1.1.10)
  genes: GSVIVT01018019001, GSVIVT01001192001, GSVIVT01011899001
  S-Adenosyl-L-methionine + Homocysteine <=> S-Adenosyl-homocysteine + L-Methionine + H+
  Homocysteine + S-Methyl-L-methionine <=> 2 L-Methionine + H+
S-adenosylmethionine synthetase (EC 2.5.1.6)
  genes: GSVIVT01028205001, GSVIVT01031313001, GSVIVT01033651001
  H2O + ATP + L-Methionine => Phosphate + PPi + S-Adenosyl-L-methionine
Homoserine kinase (EC 2.7.1.39)
  genes: GSVIVT01023624001
  ATP + L-Homoserine <=> ADP + H+ + O-Phospho-L-homoserine
Cystathionine beta-lyase (EC 4.4.1.8)
  genes: GSVIVT01033607001
  H2O + L-Cystathionine <=> NH3 + Pyruvate + Homocysteine
5-methyltetrahydropteroyltriglutamate--homocysteine methyltransferase (EC 2.1.1.14)
  genes: GSVIVT01026229001, GSVIVT01029971001, GSVIVT01037511001
  Homocysteine + 5-Methyltetrahydropteroyltri-L-glutamate => L-Methionine + tetrahydropteroyl tri-L-glutamate
  Homocysteine + 5-Methyltetrahydrofolate => L-Methionine + Tetrahydrofolate
Methionine S-methyltransferase (EC 2.1.1.12)
  genes: GSVIVT01023133001
  S-Adenosyl-L-methionine + L-Methionine <=> S-Adenosyl-homocysteine + S-Methyl-L-methionine
Cysteine synthase (EC 2.5.1.47)
  genes: GSVIVT01038178001, GSVIVT01021868001, GSVIVT01021867001, GSVIVT01021874001, GSVIVT01021877001, GSVIVT01021870001, GSVIVT01021880001, GSVIVT01021872001, GSVIVT01026951001, GSVIVT01026624001
  Acetyl-CoA + L-Serine + H2S <=> CoA + Acetate + L-Cysteine
Serine acetyltransferase (EC 2.3.1.30)
  genes: GSVIVT01015228001, GSVIVT01003478001, GSVIVT01003838001
  Acetyl-CoA + L-Serine + H2S <=> CoA + Acetate + L-Cysteine

Class: Amino acids

MetaCyc pathways covered: S-adenosyl-L-methionine cycle II; S-methyl-L-methionine cycle; L-methionine biosynthesis II (plants); homocysteine and cysteine interconversion